One subsystem of EMBL GEMs cyanobacterium PCC 7702, a genome-scale metabolic model of cyanobacterium PCC 7702: 10 reactions and 3 genes.
The model file names no subsystems; reactions are grouped by the subsystem or pathway that their identifiers have in BiGG, VMH, KEGG or MetaCyc, so a group may be only a fragment of its pathway.

1. Ketogluconate transport via diffusion  extracellular to periplasm
   2-Dehydro-D-gluconate [extracellular space] ⇌ 2-Dehydro-D-gluconate [periplasm]

2. 3OXOADPt LPAREN ex RPAREN
   3-Oxoadipate [extracellular space] ⇌ 3-Oxoadipate [periplasm]

3. 4-Hydroxybenzoate transport (extracellular)
   4-Hydroxybenzoate [extracellular space] ⇌ 4-Hydroxybenzoate [periplasm]
   Genes: WP_017322639.1 or WP_026101475.1

4. Butanol transport via diffusion (extracellular to periplasm)
   Butanol [extracellular space] ⇌ Butanol [periplasm]
   Genes: WP_017322639.1 or WP_026101475.1

5. Guanine transport via diffusion (extracellular to periplasm)
   Guanine [extracellular space] ⇌ Guanine [periplasm]
   Genes: WP_017322639.1 or WP_026101475.1

6. Bicarbonate transport via diffusion (extracellular to periplasm)
   Bicarbonate [extracellular space] ⇌ Bicarbonate [periplasm]

7. 4-hydroxyphenylacetate transport via diffusion (extracellular to periplasm)
   4-Hydroxyphenylacetate [extracellular space] ⇌ 4-Hydroxyphenylacetate [periplasm]
   Genes: WP_017321804.1

8. Oxalate:Formate antiporter (extracellular to periplasm)
   Oxalate [extracellular space] ⇌ Oxalate [periplasm]
   Genes: WP_017322639.1 or WP_026101475.1

9. Salmochelin S4 Fe III transport via ton system extracellular
   H+ [periplasm] + Salmochelin-S4-Fe-III [extracellular space] → H+ [cytosol] + Salmochelin-S4-Fe-III [periplasm]

10. Toluene  outer membrane porin transport
   Toluene [extracellular space] ⇌ Toluene [periplasm]
   Genes: WP_017322639.1 or WP_026101475.1

Genes: WP_017322639.1, WP_026101475.1, WP_017321804.1

Subsystem: Transport, Outer Membrane